Organism: Zea mays
Source: MapMan bin assignment (PLAZA 5.0)

Genes assigned to this bin (2):
- LOC103634653 (COP9 signalosome complex subunit 2)
- LOC100283498 (COP9 signalosome complex subunit 2)

MapMan bin: Protein homeostasis > ubiquitin-proteasome system > ubiquitin-fold protein deconjugation > RUB deconjugation > COP9 signalosome complex > component CSN2
Identifier: 19.2.3.3.1.2
Parent bin: Protein homeostasis > ubiquitin-proteasome system > ubiquitin-fold protein deconjugation > RUB deconjugation > COP9 signalosome complex
